Ligand: CDH10
Organism: Callithrix jacchus

Receptors in cell-cell communication lists:
CDH10: listed by ConnectomeDB2025; inferred from the human pair; PMID 29742438
CDH6: listed by ConnectomeDB2025; inferred from the human pair; PMID 29742438